Organism: Desulfosporosinus hippei DSM 8344. Proteins placed by automatic annotation (unreviewed entries).

Other members. Genes: SAMN05443529_1032 (A0A1G7U2J4), SAMN05443529_12551 (A0A1G8HHN2), SAMN05443529_13041 (A0A1G8IZ39)

Pathway: dTDP-L-rhamnose biosynthesis (carbohydrate biosynthesis) in Desulfosporosinus hippei DSM 8344.
